A KEGG organism pathway
Organism: Sporomusa silvacetica (Prokaryotes > Bacteria > other Bacillota > Sporomusa)
Derived from the reference map by orthology, which does not show that the pathway is active here.
Only part of this genome's gene assignments is listed here.

## Genes
secA_1 (SPSIL_033520): preprotein translocase subunit SecA [K03070; EC 7.4.2.8]
secA_2 (SPSIL_042050): preprotein translocase subunit SecA [K03070; EC 7.4.2.8]
secE (SPSIL_004120): preprotein translocase subunit SecE [K03073]
secF (SPSIL_027560): preprotein translocase subunit SecF [K03074]
secG (SPSIL_041570): preprotein translocase subunit SecG [K03075]
secY (SPSIL_004460): preprotein translocase subunit SecY [K03076]
ffh (SPSIL_022250): signal recognition particle subunit SRP54 [K03106; EC 3.6.5.4]
ftsY (SPSIL_022230): fused signal recognition particle receptor [K03110]
tatA_1 (SPSIL_019220): sec-independent protein translocase protein TatA [K03116]
tatA_2 (SPSIL_034320): sec-independent protein translocase protein TatA [K03116]
tatA_3 (SPSIL_036700): sec-independent protein translocase protein TatA [K03116]
tatA_4 (SPSIL_049420): sec-independent protein translocase protein TatA [K03116]
tatC (SPSIL_019230): sec-independent protein translocase protein TatC [K03118]
yidC2 (SPSIL_059140): YidC/Oxa1 family membrane protein insertase [K03217]
SPSIL_005890: hypothetical protein [K12340]
tolC_1 (SPSIL_007360): (GenBank) Outer membrane protein TolC [K12340]
SPSIL_007570: hypothetical protein [K12340]
SPSIL_038360: hypothetical protein [K12340]
tolC_2 (SPSIL_043430): (GenBank) Outer membrane protein TolC [K12340]

The pathway described above: Bacterial secretion system - Sporomusa silvacetica
KEGG pathway ssid03070
Class: Environmental Information Processing > Membrane transport

Gram-negative bacteria secrete a wide range of proteins whose functions include biogenesis of organelles, such as pilli and flagella, nutrient acquisition, virulence, and efflux of drugs and other toxins. Six distinct secretion systems have been shown to mediate protein export through the inner and outer membranes of Gram-negative bacteria. These pathways are highly conserved throughout the Gram-negative bacterial species. In Gram-positive bacteria, secreted proteins are commonly translocated across the single membrane by the Sec pathway or the two-arginine (Tat) pathway.
